Organism: Zea mays
Source: MapMan bin assignment (PLAZA 5.0)

Genes assigned to this bin (10):
- LOC100275018 (putative protein kinase superfamily protein)
- LOC100280672 (STE20/SPS1-related proline-alanine-rich protein kinase)
- LOC100285238 (STE20/SPS1-related proline-alanine-rich protein kinase)
- LOC100285555 (ATP binding protein)
- LOC103637793 (serine/threonine-protein kinase fray2-like)
- LOC103638383 (serine/threonine-protein kinase BLUS1)
- LOC103640656 (serine/threonine-protein kinase BLUS1)
- LOC103644020 (serine/threonine-protein kinase STE20)
- LOC109940014 (serine/threonine-protein kinase fray2)
- LOC542105 (GCK-like kinase MIK)

MapMan bin: Protein modification > phosphorylation > STE protein kinase superfamily > protein kinase (MAP4K)
Identifier: 18.4.2.3
Parent bin: Protein modification > phosphorylation > STE protein kinase superfamily
